L-histidine biosynthesis in Dethiosulfovibrio salsuginis

Class: Amino-acid biosynthesis. Proteins placed by automatic annotation (unreviewed entries).

Sub-pathway: L-histidine from 5-phospho-alpha-D-ribose 1-diphosphate
Step 1 of 9: ATP phosphoribosyltransferase (EC 2.4.2.17). Genes: SAMN06275492_10519 (A0A1X7ITW8)
  1-(5-phospho-beta-D-ribosyl)-ATP + diphosphate = 5-phospho-alpha-D-ribose 1-diphosphate + ATP [RHEA:18473]
Step 3 of 9: phosphoribosyl-AMP cyclohydrolase (EC 3.5.4.19); phosphoribosyl-ATP diphosphatase (EC 3.6.1.31). Genes: hisI (SAMN06275492_10524, A0A1X7ITA9)
  1-(5-phospho-beta-D-ribosyl)-5'-AMP + H2O = 1-(5-phospho-beta-D-ribosyl)-5-[(5-phospho-beta-D-ribosylamino)methylideneamino]imidazole-4-carboxamide [RHEA:20049]
  1-(5-phospho-beta-D-ribosyl)-ATP + H2O = 1-(5-phospho-beta-D-ribosyl)-5'-AMP + diphosphate + H(+) [RHEA:22828]
Step 4 of 9: 1-(5-phosphoribosyl)-5-[(5-phosphoribosylamino)methylideneamino]imidazole-4-carboxamide isomerase (EC 5.3.1.16). Genes: hisA (SAMN06275492_10522, A0A1X7IV23)
  1-(5-phospho-beta-D-ribosyl)-5-[(5-phospho-beta-D-ribosylamino)methylideneamino]imidazole-4-carboxamide = 5-[(5-phospho-1-deoxy-D-ribulos-1-ylimino)methylamino]-1-(5-phospho-beta-D-ribosyl)imidazole-4-carboxamide [RHEA:15469]
Step 5 of 9: imidazole glycerol-phosphate synthase (EC 4.3.2.10). Genes: SAMN06275492_10427 (A0A1X7IQD6), hisF (SAMN06275492_10523, A0A1X7IU84)
  5-[(5-phospho-1-deoxy-D-ribulos-1-ylimino)methylamino]-1-(5-phospho-beta-D-ribosyl)imidazole-4-carboxamide + L-glutamine = D-erythro-1-(imidazol-4-yl)glycerol 3-phosphate + 5-amino-1-(5-phospho-beta-D-ribosyl)imidazole-4-carboxamide + L-glutamate + H(+) [RHEA:24793]
Step 5 of 9: imidazole glycerol-phosphate synthase (EC 4.3.2.10); glutaminase (EC 3.5.1.2). Genes: hisH (SAMN06275492_10426, A0A1X7IPJ3), hisH (SAMN06275492_10521, A0A1X7ITE0)
  5-[(5-phospho-1-deoxy-D-ribulos-1-ylimino)methylamino]-1-(5-phospho-beta-D-ribosyl)imidazole-4-carboxamide + L-glutamine = D-erythro-1-(imidazol-4-yl)glycerol 3-phosphate + 5-amino-1-(5-phospho-beta-D-ribosyl)imidazole-4-carboxamide + L-glutamate + H(+) [RHEA:24793]
  L-glutamine + H2O = L-glutamate + NH4(+) [RHEA:15889]
Step 6 of 9: imidazoleglycerol-phosphate dehydratase (EC 4.2.1.19). Genes: hisB (SAMN06275492_10520, A0A1X7IV04)
  D-erythro-1-(imidazol-4-yl)glycerol 3-phosphate = 3-(imidazol-4-yl)-2-oxopropyl phosphate + H2O [RHEA:11040]
Step 9 of 9: histidinol dehydrogenase (EC 1.1.1.23). Genes: hisD (SAMN06275492_10671, A0A1X7IYP4)
  L-histidinol + 2 NAD(+) + H2O = L-histidine + 2 NADH + 3 H(+) [RHEA:20641]
